Target: A6J4J9
Organism: Rattus norvegicus (translated from human by orthology)
Identifier: A6J4J9

Regulation collected from pathway and interaction resources:
1. E2f4 regulates transcription of A6J4J9 [HTRIdb; PMID 17531812]
2. Binding partners, no direction known: Blzf1 [HuRI, IntAct; PMID 25416956, 32296183]